MapMan bin: Protein biosynthesis > ribosome biogenesis > small ribosomal subunit (SSU) > SSU processome > pre-40S ribosomal subunit nuclear assembly > assembly factor (UTP2/NOP14)
Species: Sequoiadendron giganteum
Database: MapMan bin assignment (PLAZA 5.0)
Identifier: 17.1.3.2.1.6
Parent bin: Protein biosynthesis > ribosome biogenesis > small ribosomal subunit (SSU) > SSU processome > pre-40S ribosomal subunit nuclear assembly

Genes assigned to this bin (6):
SEGI_03778, SEGI_27898, SEGI_15727, SEGI_11983, SEGI_26642, SEGI_13774
